FMN biosynthesis in Ignicoccus islandicus DSM 13165

Class: Cofactor biosynthesis. Proteins placed by automatic annotation (unreviewed entries).

Sub-pathway: FMN from riboflavin (CTP route)
Step 1 of 1: CTP-dependent riboflavin kinase (EC 2.7.1.161). Genes: ribK (EYM_00165, A0A0U2VB33)
  riboflavin + CTP = CDP + FMN + H(+) [RHEA:25021]
